One subsystem of EMBL GEMs Chthonomonas calidirosea T49, a genome-scale metabolic model of Chthonomonas calidirosea T49: 84 reactions and 69 genes.
The model file names no subsystems; reactions are grouped by the subsystem or pathway that their identifiers have in BiGG, VMH, KEGG or MetaCyc, so a group may be only a fragment of its pathway.

1. S-Propane-1,2-diol facilitated transport
   (S)-Propane-1,2-diol [extracellular space] ⇌ (S)-Propane-1,2-diol [cytosol]

2. Lacaldehyde reductase (S-propane-1,2-diol forming), EC 1.1.1.77
   H+ + L-Lactaldehyde + Nicotinamide adenine dinucleotide - reduced ⇌ (S)-Propane-1,2-diol + Nicotinamide adenine dinucleotide  (cytosol)
   Genes: WP_016481633.1

3. 2-dehydro-D-gluconate reductase (NADH)
   H+ + Nicotinamide adenine dinucleotide - reduced + 2-Dehydro-D-gluconate → D-Gluconate + Nicotinamide adenine dinucleotide  (cytosol)
   Genes: WP_016482129.1

4. Gluconokinase, EC 2.7.1.12
   ATP + D-Gluconate → 6-Phospho-D-gluconate + ADP + H+  (cytosol)
   Genes: WP_081648347.1

5. 2-dehydro-D-gluconate reductase (NADPH), EC 1.1.1.215
   H+ + Nicotinamide adenine dinucleotide phosphate - reduced + 2-Dehydro-D-gluconate → D-Gluconate + Nicotinamide adenine dinucleotide phosphate  (cytosol)
   Genes: WP_016482129.1

6. Arabinose-5-phosphate isomerase, EC 5.3.1.13
   D-Ribulose 5-phosphate ⇌ D-Arabinose 5-phosphate  (cytosol)
   Genes: WP_016482358.1

7. Acetyl-CoA:acetoacetyl-CoA transferase, EC 2.8.3.8
   Acetoacetate + Acetyl-CoA → Acetoacetyl-CoA + Acetate  (cytosol)

8. N-acetylmuramate 6-phosphate hydrolase, EC 4.2.1.126
   N-acetylmuramate 6-phosphate + H2O → N-Acetyl-D-glucosamine 6-phosphate + D-Lactate  (cytosol)
   Genes: WP_016483040.1

9. N-acetylglucosamine-6-phosphate deacetylase, EC 3.5.1.25
   N-Acetyl-D-glucosamine 6-phosphate + H2O → Acetate + D-Glucosamine 6-phosphate  (cytosol)
   Genes: WP_081648233.1

10. N-acetylmannosamine 6-phosphate epimerase, EC 5.1.3.9
   N-Acetyl-D-mannosamine 6-phosphate ⇌ N-Acetyl-D-glucosamine 6-phosphate  (cytosol)
   Genes: WP_044949396.1

11. Adenosine hydrolase, EC 3.2.2.8
   Adenosine + H2O → Adenine + D-Ribose  (cytosol)
   Genes: WP_016482732.1

12. Ribokinase, EC 2.7.1.15
   ATP + D-Ribose → ADP + H+ + Alpha-D-Ribose 5-phosphate  (cytosol)
   Genes: WP_016483187.1

13. Phosphopentomutase, EC 5.4.2, 5.4.2.2, 5.4.2.7
   Alpha-D-Ribose 1-phosphate ⇌ Alpha-D-Ribose 5-phosphate  (cytosol)
   Genes: WP_016483906.1 or WP_016484065.1

14. Alcohol dehydrogenase (methanol), EC 1.1.1.244
   Methanol + Nicotinamide adenine dinucleotide ⇌ Formaldehyde + H+ + Nicotinamide adenine dinucleotide - reduced  (cytosol)
   Genes: WP_016483534.1

15. Aldehyde dehydrogenase (butanal, NAD)
   Butanal + H2O + Nicotinamide adenine dinucleotide → Butyrate (n-C4:0) + 2 H+ + Nicotinamide adenine dinucleotide - reduced  (cytosol)
   Genes: WP_016481633.1

16. Butyraldehyde:ferredoxin oxidoreductase
   Butanal + H2O + Ferredoxin (oxidized form 4:2) ⇌ Butyrate (n-C4:0) + 3 H+ + Ferredoxin (reduced form 4:2)  (cytosol)

17. Pyruvate synthase
   2-Oxobutanoate + Coenzyme A + Ferredoxin (oxidized form 4:2) ⇌ CO2 + H+ + Propanoyl-CoA + Ferredoxin (reduced form 4:2)  (cytosol)

18. 3-methyl-2-oxopentanoate dehydrogenase (ferredoxin)
   (S)-3-Methyl-2-oxopentanoate + Coenzyme A + Ferredoxin (oxidized form 4:2) ⇌ CO2 + H+ + 2-Methylbutanoyl-CoA + Ferredoxin (reduced form 4:2)  (cytosol)

19. 2-methylcitrate synthase, EC 2.3.3.5
   H2O + Oxaloacetate + Propanoyl-CoA → 2-Methylcitrate + Coenzyme A + H+  (cytosol)

20. 2-methylcitrate dehydratase, EC 4.2.1.79
   2-Methylcitrate → Cis-2-Methylaconitate + H2O  (cytosol)
   Genes: WP_016483044.1

21. 2-methylisocitrate dehydratase, EC 4.2.1.99
   Cis-2-Methylaconitate + H2O ⇌ Methylisocitrate  (cytosol)
   Genes: WP_016483851.1

22. Methylisocitrate lyase, EC 4.1.3.30
   Methylisocitrate ⇌ Pyruvate + Succinate  (cytosol)
   Genes: WP_016483043.1

23. Allantoate amidohydrolase, EC 3.5.3.9
   Allantoate + 2 H+ + 2 H2O → CO2 + 2 Ammonium + (-)-Ureidoglycolate  (cytosol)

24. Altronate hydrolase, EC 4.2.1.7
   D-Altronate → 2-Dehydro-3-deoxy-D-gluconate + H2O  (cytosol)
   Genes: WP_016484033.1

25. 2-dehydro-3-deoxygluconokinase, EC 2.7.1.45
   2-Dehydro-3-deoxy-D-gluconate + ATP → 2-Dehydro-3-deoxy-D-gluconate 6-phosphate + ADP + H+  (cytosol)
   Genes: WP_016483860.1

26. N-acetyl-D-mannosamine kinase, EC 2.7.1.60
   N-Acetyl-D-mannosamine + ATP → N-Acetyl-D-mannosamine 6-phosphate + ADP + H+  (cytosol)

27. L-fucose isomerase, EC 5.3.1.3
   D Arabinose ⇌ D-Ribulose  (cytosol)
   Genes: WP_016483513.1 or WP_016483533.1

28. Arginine deiminase, EC 3.5.3.6
   L-Arginine + H2O → L-Citrulline + Ammonium  (cytosol)
   Genes: WP_016481612.1

29. 3,5-cyclic-nucleotide phosphodiesterase
   H2O + Cyclic diguanosine monophosphate → H+ + 5-Phosphoguanylyl(3->5)guanosine  (cytosol)
   Genes: WP_016481588.1 or WP_016482049.1 or WP_016482612.1 or WP_016482900.1 or WP_016483318.1 or WP_016483654.1 or WP_016483664.1 or WP_016483895.1

30. Cytidine hydrolase, EC 3.2.2.8
   Cytidine + H2O → Cytosine + D-Ribose  (cytosol)
   Genes: WP_016482732.1

31. D(-)-tartrate dehydratase, EC 4.2.1.81
   D-tartrate → H2O + Oxaloacetate  (cytosol)
   Genes: WP_016482384.1

32. L-fucose isomerase, EC 5.3.1.3
   L-Fucose ⇌ L-fuculose  (cytosol)
   Genes: WP_016483533.1

33. L-fuculokinase, EC 2.7.1.51
   ATP + L-fuculose → ADP + L-Fuculose 1-phosphate + H+  (cytosol)

34. L-fuculose 1-phosphate aldolase, EC 4.1.2.17
   L-Fuculose 1-phosphate ⇌ Dihydroxyacetone phosphate + L-Lactaldehyde  (cytosol)
   Genes: WP_044949145.1

35. Glycerol-3-phosphate dehydrogenase (NADP), EC 1.1.1.94
   Glycerol 3-phosphate + Nicotinamide adenine dinucleotide phosphate ⇌ Dihydroxyacetone phosphate + H+ + Nicotinamide adenine dinucleotide phosphate - reduced  (cytosol)
   Genes: WP_016482259.1

36. Rhamnulose-1-phosphate aldolase, EC 4.1.2.19
   L-Rhamnulose 1-phosphate ⇌ Dihydroxyacetone phosphate + L-Lactaldehyde  (cytosol)
   Genes: WP_016483061.1

37. Tagatose-bisphosphate aldolase, EC 4.1.2.40
   D-Tagatose 1,6-biphosphate ⇌ Dihydroxyacetone phosphate + Glyceraldehyde 3-phosphate  (cytosol)

38. Lactaldehyde dehydrogenase, EC 1.2.1.22
   H2O + L-Lactaldehyde + Nicotinamide adenine dinucleotide → 2 H+ + L-Lactate + Nicotinamide adenine dinucleotide - reduced  (cytosol)
   Genes: WP_016481633.1

39. Beta-fructofuranosidase, EC 3.2.1.26
   H2O + Sucrose 6-phosphate → D-Fructose + D-Glucose 6-phosphate  (cytosol)
   Genes: WP_016481556.1

40. Hexokinase (D-fructose:ATP), EC 2.7.1.4
   ATP + D-Fructose → ADP + D-Fructose 6-phosphate + H+  (cytosol)
   Genes: WP_016483405.1

41. Mannitol-1-phosphate 5-dehydrogenase, EC 1.1.1.17
   D-Mannitol 1-phosphate + Nicotinamide adenine dinucleotide ⇌ D-Fructose 6-phosphate + H+ + Nicotinamide adenine dinucleotide - reduced  (cytosol)
   Genes: WP_016483158.1

42. Mannose-6-phosphate isomerase, EC 5.3.1.8
   D-Mannose 6-phosphate ⇌ D-Fructose 6-phosphate  (cytosol)
   Genes: WP_016483295.1

43. Sorbitol-6-phosphate dehydrogenase, EC 1.1.1.140
   Nicotinamide adenine dinucleotide + D-Sorbitol 6-phosphate ⇌ D-Fructose 6-phosphate + H+ + Nicotinamide adenine dinucleotide - reduced  (cytosol)
   Genes: WP_016481787.1

44. Xylose isomerase, EC 5.3.1.5
   D-Glucose ⇌ D-Fructose  (cytosol)
   Genes: WP_016482515.1

45. Phosphoglucomutase, EC 5.4.2.5
   D-Glucose 1-phosphate ⇌ D-Glucose 6-phosphate  (cytosol)
   Genes: WP_016481443.1 or WP_016484065.1

46. Fructose-1-phosphate kinase, EC 2.7.1.56
   ATP + D-Fructose 1-phosphate → ADP + D-Fructose 1,6-bisphosphate + H+  (cytosol)
   Genes: WP_081648273.1

47. Galactarate dehydratase, EC 4.2.1.42
   D-Galactarate → 5-Dehydro-4-deoxy-D-glucarate + H2O  (cytosol)
   Genes: WP_016484033.1

48. 5-dehydro-4-deoxyglucarate aldolase, EC 4.1.2.20
   5-Dehydro-4-deoxy-D-glucarate → 2-Hydroxy-3-oxopropanoate + Pyruvate  (cytosol)

49. Hydroxypyruvate isomerase, EC 5.3.1.22
   Hydroxypyruvate ⇌ 2-Hydroxy-3-oxopropanoate  (cytosol)
   Genes: WP_016481563.1 or WP_016483315.1 or WP_016483776.1

50. L-galactonate oxidoreductase, EC 1.1.1.
   L-Galactonate + Nicotinamide adenine dinucleotide → H+ + Nicotinamide adenine dinucleotide - reduced + D-Tagaturonate  (cytosol)
   Genes: WP_016483905.1

51. Tagaturonate reductase, EC 1.1.1.58
   D-Altronate + Nicotinamide adenine dinucleotide ⇌ H+ + Nicotinamide adenine dinucleotide - reduced + D-Tagaturonate  (cytosol)
   Genes: WP_016483904.1

52. A-galactosidase (melibiose), EC 3.2.1.22
   H2O + Melibiose → D-Galactose + D-Glucose  (cytosol)
   Genes: WP_052572371.1

53. Galactokinase, EC 2.7.1.6
   ATP + D-Galactose ⇌ ADP + Alpha-D-Galactose 1-phosphate + H+  (cytosol)
   Genes: WP_016481607.1 or WP_016483121.1 or WP_016483459.1

54. Galactitol-1-phosphate dehydrogenase, EC 1.1.1.251, 1.1.1.
   Galactitol 1-phosphate + Nicotinamide adenine dinucleotide ⇌ H+ + Nicotinamide adenine dinucleotide - reduced + D-Tagatose 6-phosphate  (cytosol)

55. Phosphofructokinase, EC 2.7.1.56
   ATP + D-Tagatose 6-phosphate → ADP + H+ + D-Tagatose 1,6-biphosphate  (cytosol)
   Genes: WP_016482731.1 or WP_081648273.1

56. Hexokinase (D-mannose:ATP), EC 2.7.1.7
   ATP + D-Mannose → ADP + H+ + D-Mannose 6-phosphate  (cytosol)

57. Phosphomannomutase, EC 5.4.2.8
   D-Mannose 1-phosphate ⇌ D-Mannose 6-phosphate  (cytosol)
   Genes: WP_016481443.1 or WP_016483295.1 or WP_016484065.1

58. Hydroxypyruvate reductase (NADH), EC 1.1.1.81
   H+ + Hydroxypyruvate + Nicotinamide adenine dinucleotide - reduced → (R)-Glycerate + Nicotinamide adenine dinucleotide  (cytosol)
   Genes: WP_016482129.1 or WP_016483762.1

59. Hydroxypyruvate reductase (NADPH), EC 1.1.1.81
   H+ + Hydroxypyruvate + Nicotinamide adenine dinucleotide phosphate - reduced → (R)-Glycerate + Nicotinamide adenine dinucleotide phosphate  (cytosol)
   Genes: WP_016482129.1

60. Ketoinositol reductase
   Myo-Inositol + Nicotinamide adenine dinucleotide phosphate ⇌ H+ + Nicotinamide adenine dinucleotide phosphate - reduced + 2-Inosose  (cytosol)
   Genes: WP_016482535.1 or WP_016483646.1

61. B-galactosidase, EC 3.2.1.23
   H2O + Lactose → D-Galactose + D-Glucose  (cytosol)
   Genes: WP_016482064.1 or WP_016482931.1 or WP_016483639.1 or WP_016483864.1

62. Phosphoglycolate phosphatase, EC 3.1.3.18
   2-Phosphoglycolate + H2O → Glycolate + Phosphate  (cytosol)
   Genes: WP_016482229.1

63. Glycolate oxidase
   Glycolate + Ubiquinone-8 → Glyoxylate + Ubiquinol-8  (cytosol)
   Genes: WP_016481568.1 and WP_016481698.1 and WP_016483192.1

64. Glycolate oxidase
   Glycolate + Menaquinone 8 → Glyoxylate + Menaquinol 8  (cytosol)
   Genes: WP_016481568.1 and WP_016481698.1 and WP_016483192.1

65. Glycolate oxidase
   2-Demethylmenaquinone 8 + Glycolate → 2-Demethylmenaquinol 8 + Glyoxylate  (cytosol)
   Genes: WP_016481568.1 and WP_016481698.1 and WP_016483192.1

66. Phosphopentomutase 2 (deoxyribose), EC 5.4.2.7
   2-Deoxy-D-ribose 1-phosphate ⇌ 2-Deoxy-D-ribose 5-phosphate  (cytosol)
   Genes: WP_016483906.1

67. Deoxyribose-phosphate aldolase, EC 4.1.2.4
   2-Deoxy-D-ribose 5-phosphate → Acetaldehyde + Glyceraldehyde 3-phosphate  (cytosol)
   Genes: WP_016483926.1

68. Aldehyde dehydrogenase (acetaldehyde, NAD), EC 1.2.1.5
   Acetaldehyde + H2O + Nicotinamide adenine dinucleotide → Acetate + 2 H+ + Nicotinamide adenine dinucleotide - reduced  (cytosol)
   Genes: WP_016481633.1 or WP_016482399.1

69. L-rhamnose isomerase, EC 5.3.1.14
   L-Rhamnose ⇌ L-Rhamnulose  (cytosol)

70. Rhamnulokinase, EC 2.7.1.5
   ATP + L-Rhamnulose → ADP + H+ + L-Rhamnulose 1-phosphate  (cytosol)
   Genes: WP_016482607.1

71. Sucrose hydrolyzing enzyme, EC 3.2.1.48
   H2O + Sucrose → D-Fructose + D-Glucose  (cytosol)
   Genes: WP_016481556.1

72. UDPglucose 4-epimerase, EC 5.1.3.2
   UDPglucose ⇌ UDPgalactose  (cytosol)
   Genes: WP_016481965.1 or WP_016483019.1 or WP_016483495.1 or WP_081648385.1

73. Uridine hydrolase, EC 3.2.2.3
   H2O + Uridine → D-Ribose + Uracil  (cytosol)
   Genes: WP_016482732.1

74. Xylose isomerase, EC 5.3.1.5
   D-Xylose ⇌ D-Xylulose  (cytosol)
   Genes: WP_016482515.1

75. Xylulokinase, EC 2.7.1.17
   ATP + D-Xylulose → ADP + H+ + D-Xylulose 5-phosphate  (cytosol)
   Genes: WP_016483400.1

76. Amylomaltase (maltotriose), EC 2.4.1.25
   Maltose + Maltotriose → D-Glucose + Maltotetraose  (cytosol)

77. Amylomaltase (maltotetraose), EC 2.4.1.25
   Maltose + Maltotetraose → D-Glucose + Maltopentaose  (cytosol)

78. Amylomaltase (maltopentaose), EC 2.4.1.25
   Maltose + Maltopentaose → D-Glucose + Maltohexaose  (cytosol)

79. Amylomaltase (maltohexaose), EC 2.4.1.25
   Maltose + Maltohexaose → D-Glucose + Maltoheptaose  (cytosol)

80. Maltodextrin glucosidase (maltoheptaose), EC 3.2.1.20
   H2O + Maltoheptaose → D-Glucose + Maltohexaose  (cytosol)
   Genes: WP_052572371.1

81. Maltodextrin glucosidase (maltohexaose), EC 3.2.1.20
   H2O + Maltohexaose → D-Glucose + Maltopentaose  (cytosol)
   Genes: WP_052572371.1

82. Maltodextrin glucosidase (maltopentaose), EC 3.2.1.74
   H2O + Maltopentaose → D-Glucose + Maltotetraose  (cytosol)
   Genes: WP_052572371.1

83. Maltodextrin glucosidase (maltotetraose)
   H2O + Maltotetraose → D-Glucose + Maltotriose  (cytosol)
   Genes: WP_052572371.1

84. Maltodextrin glucosidase (maltotriose), EC 3.2.1.20
   H2O + Maltotriose → D-Glucose + Maltose  (cytosol)
   Genes: WP_052572371.1

Subsystem: Alternate Carbon Metabolism